A KEGG organism pathway
Organism: Leucobacter muris (Prokaryotes > Bacteria > Actinomycetota > Leucobacter)
Derived from the reference map by orthology, which does not show that the pathway is active here.
Only part of this genome's gene assignments is listed here.

Reaction sequence 1 (genes listed for only part of it):
Step 1: CO2 + D-Ribulose 1,5-bisphosphate => 3-Phospho-D-glycerate. Reaction R00024.
Step 2: 3-Phospho-D-glycerate => 3-Phospho-D-glyceroyl phosphate. Reaction R01512.
Step 3: 3-Phospho-D-glyceroyl phosphate => D-Glyceraldehyde 3-phosphate. D-Glyceraldehyde 3-phosphate + Orthophosphate + NAD+ <=> 3-Phospho-D-glyceroyl phosphate + NADH + H+ (R01061, EC 1.2.1.12). Catalysed by glyceraldehyde 3-phosphate dehydrogenase (phosphorylating): Leucomu_07620.
Step 4: D-Glyceraldehyde 3-phosphate <=> Glycerone phosphate (R01015, EC 5.3.1.1). Catalysed by triosephosphate isomerase (TIM): Leucomu_08155.
Step 5: D-Glyceraldehyde 3-phosphate + Glycerone phosphate => D-Fructose 1,6-bisphosphate. D-Fructose 1,6-bisphosphate <=> Glycerone phosphate + D-Glyceraldehyde 3-phosphate (R01068, EC 4.1.2.13). Catalysed by fructose-bisphosphate aldolase, class II: Leucomu_03285.
Step 6: D-Fructose 1,6-bisphosphate => D-Fructose 6-phosphate. D-Fructose 1,6-bisphosphate + H2O <=> D-Fructose 6-phosphate + Orthophosphate (R00762, EC 3.1.3.11). Catalysed by fructose-1,6-bisphosphatase II: glpX (Leucomu_03290).
Step 7: D-Fructose 6-phosphate + D-Glyceraldehyde 3-phosphate <=> D-Erythrose 4-phosphate + D-Xylulose 5-phosphate (R01067, EC 2.2.1.1). Catalysed by transketolase: Leucomu_08180.
Step 8: D-Erythrose 4-phosphate + Glycerone phosphate => Sedoheptulose 1,7-bisphosphate. Sedoheptulose 1,7-bisphosphate <=> Glycerone phosphate + D-Erythrose 4-phosphate (R01829, EC 4.1.2.13). Catalysed by fructose-bisphosphate aldolase, class II: Leucomu_03285.
Step 9: From the product of step 7: D-Erythrose 4-phosphate + D-Fructose 6-phosphate => Sedoheptulose 7-phosphate + D-Glyceraldehyde 3-phosphate. Sedoheptulose 7-phosphate + D-Glyceraldehyde 3-phosphate <=> D-Erythrose 4-phosphate + D-Fructose 6-phosphate (R08575, EC 2.2.1.2). Catalysed by transaldolase: tal (Leucomu_08175).
Step 10: From the product of step 8: Sedoheptulose 1,7-bisphosphate => Sedoheptulose 7-phosphate. Reaction R01845.
Step 11: Sedoheptulose 7-phosphate + D-Glyceraldehyde 3-phosphate <=> D-Ribose 5-phosphate + D-Xylulose 5-phosphate (R01641, EC 2.2.1.1). Catalysed by transketolase: Leucomu_08180.
Step 12: D-Ribose 5-phosphate <=> D-Ribulose 5-phosphate (R01056, EC 5.3.1.6). Catalysed by ribose 5-phosphate isomerase B: Leucomu_06685.
Step 13: From the product of step 11: D-Xylulose 5-phosphate => D-Ribulose 5-phosphate. D-Ribulose 5-phosphate <=> D-Xylulose 5-phosphate (R01529, EC 5.1.3.1). Catalysed by ribulose-phosphate 3-epimerase: rpe (Leucomu_08915).
Step 14: D-Ribulose 5-phosphate => D-Ribulose 1,5-bisphosphate. Reaction R01523.

Further reactions:
Oxaloacetate => (S)-Malate. (S)-Malate + NAD+ <=> Oxaloacetate + NADH + H+ (R00342, EC 1.1.1.37). Catalysed by malate dehydrogenase: Leucomu_05940.

The pathway described above: Carbon fixation in photosynthetic organisms - Leucobacter muris
KEGG pathway leu00710
Class: Metabolism > Energy metabolism
